Organism: Aquilegia oxysepala
Source: MapMan bin assignment (PLAZA 5.0)

MUS81-dependent (3):
Aqoxy5G02041 Aqoxy1G00293 Aqoxy4G02517

MUS81-independent (3):
Aqoxy3G00547_Aqoxy3G00548 Aqoxy2G04008 Aqoxy3G00362

Holliday junction resolvase (1):
Aqoxy7G00462

Holliday junction resolvase (1):
Aqoxy7G00371

MapMan bin: Cell cycle organisation > mitosis and meiosis > meiotic recombination > meiotic crossover > class II interference-insensitive crossover pathway
Identifier: 13.3.5.5.2
Parent bin: Cell cycle organisation > mitosis and meiosis > meiotic recombination > meiotic crossover
Child terms with annotated genes: Cell cycle organisation > mitosis and meiosis > meiotic recombination > meiotic crossover > class II interference-insensitive crossover pathway > MUS81-dependent pathway (3); Cell cycle organisation > mitosis and meiosis > meiotic recombination > meiotic crossover > class II interference-insensitive crossover pathway > MUS81-independent pathway (3); Cell cycle organisation > mitosis and meiosis > meiotic recombination > meiotic crossover > class II interference-insensitive crossover pathway > Holliday junction resolvase (GEN1) (1); Cell cycle organisation > mitosis and meiosis > meiotic recombination > meiotic crossover > class II interference-insensitive crossover pathway > Holliday junction resolvase (SEND1) (1)
